Regulon: Aradu.M9L15 targets
Species: Arachis duranensis
Database: PlantRegMap
Method: promoter scan with the factor's binding motif, no further support

Genes with the motif in their promoter (219):
Aradu.AF9K6, Aradu.QZ44H, Aradu.PRT4H, Aradu.G894F, Aradu.A9JYJ, Aradu.AHF1D, Aradu.C5E00, Aradu.9VB1R, Aradu.1697Q, Aradu.6XK19, Aradu.LFY6J, Aradu.P535S, Aradu.H0A5F, Aradu.BC06J, Aradu.Y933B, Aradu.SP98G, Aradu.NK8UQ, Aradu.CYG6N, Aradu.2ML72, Aradu.EG26U, Aradu.H85GS, Aradu.RP4G4, Aradu.KAA61, Aradu.U1G16, Aradu.9G825,
Aradu.T1LQ1, Aradu.MF9WN, Aradu.PA2HL, Aradu.LH6E2, Aradu.TBW39, Aradu.S70AZ, Aradu.7023E, Aradu.3X53E, Aradu.E9G4G, Aradu.FG29C, Aradu.3E2SZ, Aradu.AXG3B, Aradu.IA6YI, Aradu.JFD76, Aradu.QTZ74, Aradu.PP86Q, Aradu.TMJ59, Aradu.Q9JNX, Aradu.KS1BV, Aradu.4N0S0, Aradu.H8CYD, Aradu.T3QX0, Aradu.LY5VN, Aradu.83NKD, Aradu.RBT52,
Aradu.N4SND, Aradu.NX0D1, Aradu.M1GLN, Aradu.24RCA, Aradu.29AS3, Aradu.XVQ80, Aradu.EB5L3, Aradu.SQ9YX, Aradu.XCD52, Aradu.MTN2C, Aradu.D1KQT, Aradu.EM2BW, Aradu.JX4DR, Aradu.466HX, Aradu.II9HS, Aradu.DCK7U, Aradu.K38DA, Aradu.N8SDN, Aradu.YBL6U, Aradu.V6ZE0, Aradu.E81HF, Aradu.I4J3Q, Aradu.PY0W5, Aradu.F6TLB, Aradu.YL6AN,
Aradu.J5IAH, Aradu.ELK9H, Aradu.1Q479, Aradu.0C1EA, Aradu.LB8WH, Aradu.SS76M, Aradu.668QS, Aradu.LZR7H, Aradu.6XW2Q, Aradu.Q5WRZ, Aradu.H7J0A, Aradu.P1EWT, Aradu.A595A, Aradu.0X3U2, Aradu.6R3YG, Aradu.9J2BB, Aradu.R5Y58, Aradu.CAP3X, Aradu.B80WC, Aradu.QS6AU, Aradu.K00WP, Aradu.DQH1A, Aradu.T00D1, Aradu.G26I2, Aradu.9QI8Z,
Aradu.F9GKE, Aradu.N7V5E, Aradu.97Y1M, Aradu.UIA4U, Aradu.JU0M9, Aradu.DD2DX, Aradu.H8XMU, Aradu.IQ69H, Aradu.1X84T, Aradu.G4CPD, Aradu.BP38Y, Aradu.G9LVF, Aradu.I8TCM, Aradu.R3MAC, Aradu.PVS62, Aradu.E1LE1, Aradu.KJ4N7, Aradu.5U14I, Aradu.P0TWG, Aradu.N5GDJ, Aradu.6I1RF, Aradu.AG1V3, Aradu.GF6FV, Aradu.EI138, Aradu.W9THW,
Aradu.PK5GF, Aradu.Y4VR1, Aradu.LJH4E, Aradu.S0IB0, Aradu.W4I1P, Aradu.195HY, Aradu.9D0UC, Aradu.6C6CA, Aradu.UFC3R, Aradu.FJQ80, Aradu.550LU, Aradu.GFJ3S, Aradu.ZG6C0, Aradu.A28JW, Aradu.81VFH, Aradu.L2FUR, Aradu.7ZI8V, Aradu.G7JTV, Aradu.AW4VB, Aradu.FWK6L, Aradu.284GE, Aradu.M4EHD, Aradu.QC1LL, Aradu.RD63U, Aradu.S14PW,
Aradu.E74TU, Aradu.93G71, Aradu.MES0M, Aradu.NY6FW, Aradu.L51MW, Aradu.TN44Y, Aradu.BM19W, Aradu.Z52DY, Aradu.G41Q4, Aradu.KU7WP, Aradu.2VJ1E, Aradu.HGH7Z, Aradu.9N1P8, Aradu.7H1SC, Aradu.3A47Y, Aradu.TG19J, Aradu.VXM30, Aradu.QU2A6, Aradu.99RIP, Aradu.ZD4RH, Aradu.TU79H, Aradu.8VM1V, Aradu.UUB91, Aradu.68SJR, Aradu.T4XFC,
Aradu.82JKP, Aradu.0D47M, Aradu.8YP3P, Aradu.2Z0GA, Aradu.ZTJ12, Aradu.72AL0, Aradu.XCD6I, Aradu.TY7T7, Aradu.AS44H, Aradu.VP8RZ, Aradu.SJ1TV, Aradu.FKH48, Aradu.E3PX9, Aradu.EHA06, Aradu.N1KEX, Aradu.Q6K0D, Aradu.Q00GR, Aradu.0RW41, Aradu.Y1LYG, Aradu.LW4Q3, Aradu.VBS2W, Aradu.H5ED7, Aradu.41Y62, Aradu.09LHV, Aradu.67UXU,
Aradu.UVK8T, Aradu.DI89V, Aradu.QA29N, Aradu.WIT7H, Aradu.31VER, Aradu.3NB56, Aradu.413J1, Aradu.I47UM, Aradu.QN7WV, Aradu.02I1H, Aradu.II0SS, Aradu.6F6U5, Aradu.N14QG, Aradu.VF58V, Aradu.GP9E2, Aradu.VKW7H, Aradu.W09JG, Aradu.GVQ3S, Aradu.Q932B
